(R,R)-butane-2,3-diol biosynthesis in Fusarium oxysporum f. sp. raphani 54005

Class: Polyol metabolism. Proteins placed by automatic annotation (unreviewed entries).

Sub-pathway: (R,R)-butane-2,3-diol from pyruvate
Step 2 of 3: acetolactate decarboxylase (EC 4.1.1.5). Genes: FOQG_15768 (X0BC12), FOQG_13970 (X0BS04)
  (2S)-2-acetolactate + H(+) = (R)-acetoin + CO2 [RHEA:21580]
